Glycosylphosphatidylinositol-anchor biosynthesis in Terrimesophilobacter mesophilus

Class: Glycolipid biosynthesis. Proteins placed by automatic annotation (unreviewed entries).

Other members. Genes: E3N84_11005 (A0A4R8VED3)
